ATP-dependent chromatin remodeling - Lutzomyia longipalpis
KEGG pathway lll03082
Organism: Lutzomyia longipalpis (Eukaryotes > Animals > Insects > Diptera)
Projected from a reference pathway through KEGG orthologs, so not all of it need apply to this organism.
Only part of this genome's gene assignments is listed here.
Class: Genetic Information Processing > Chromosome

Genes:
  Chrac-14 (129793989): DNA polymerase epsilon subunit 3 [K02326; EC 2.7.7.7]
  pont (129787434): RuvB-like protein 1 [K04499; EC 5.6.2.4]
  Uch-L5 (129793566): ubiquitin carboxyl-terminal hydrolase isozyme L5 [K05610; EC 3.4.19.12]
  HDAC1 (129796443): histone deacetylase 1/2 [K06067; EC 3.5.1.98]
  Nipped-A (129785939): transformation/transcription domain-associated protein [K08874]
  129793407: zinc finger protein 2-like [K09201]
  Caf1-55 (129797597): histone-binding protein RBBP4 [K10752]
  Tip60 (129797119): histone acetyltransferase HTATIP [K11304; EC 2.3.1.48]
  Brd8 (129787186): bromodomain-containing protein 8 [K11321]
  E(Pc) (129792572): enhancer of polycomb-like protein [K11322]
  DMAP1 (129792114): DNA methyltransferase 1-associated protein 1 [K11324]
  rept (129792299): RuvB-like protein 2 [K11338; EC 5.6.2.3]
  MRG15 (129786114): mortality factor 4-like protein 1 [K11339]
  Gas41 (129794760): YEATS domain-containing protein 4 [K11341]
  MrgBP (129796684): MRG-binding protein [K11343]
  Eaf6 (129793420): chromatin modification-related protein EAF6 [K11344]
  MBD-like (129794687): methyl-CpG-binding domain protein 2 [K11590]
  brm (129794976): SWI/SNF-related matrix-associated actin-dependent regulator of chromatin subfamily A member 2/4 [K11647; EC 5.6.2.-]
  Snr1 (129797172): SWI/SNF-related matrix-associated actin-dependent regulator of chromatin subfamily B member 1 [K11648]
  mor (129795734): SWI/SNF-related matrix-associated actin-dependent regulator of chromatin subfamily C [K11649]
  Bap60 (129789026): SWI/SNF-related matrix-associated actin-dependent regulator of chromatin subfamily D [K11650]
  Bap111 (129785994): SWI/SNF-related matrix-associated actin-dependent regulator of chromatin subfamily E member 1 [K11651]
  Bap55 (129787072): actin-like protein 6B [K11652]
  osa (129786446): AT-rich interactive domain-containing protein 1 [K11653]
  Acf (129797098): bromodomain adjacent to zinc finger domain protein 1A [K11655]
  MTA1-like (129797864): metastasis-associated protein MTA [K11660]
  dom (129792553): helicase SRCAP/SWR1 [K11661; EC 5.6.2.-]
  Arp6 (129792175): actin-related protein 6 [K11662]
  129790945: zinc finger HIT domain-containing protein 1 [K11663]
  Ino80 (129796001): chromatin-remodeling ATPase INO80 [K11665; EC 5.6.2.-]
  129790606: INO80 complex subunit C [K11667]
  129796971: nuclear factor related to kappa-B-binding protein [K11671]
  Arp5 (129789129): actin-related protein 5 [K11672]
  Arp8 (129787566): actin-related protein 8 [K11673]
  Rcd5 (129792790): microspherule protein 1 [K11674]
  Nurf-38 (129788205): nucleosome-remodeling factor 38 kDa subunit [K11726; EC 3.6.1.1]
  polybromo (129797429): protein polybromo-1 [K11757]
  Bap170 (129793339): AT-rich interactive domain-containing protein 2 [K11765]
  d4 (129792118): zinc finger protein ubi-d4 [K13196]
  simj (129791536): transcriptional repressor p66 [K23194]
  BCL7-like (129790017): B-cell CLL/lymphoma 7 protein [K25605]
  CDK2AP1 (129794935): cyclin-dependent kinase 2-associated protein 1 [K26454]
